Cobalamin transport and metabolism - Mustela lutreola (European mink)
KEGG pathway mlk04980
Organism: Mustela lutreola (European mink) (Eukaryotes > Animals > Mammals > Carnivora)
Projected from a reference pathway through KEGG orthologs, so not all of it need apply to this organism.
Class: Organismal Systems > Digestive system

## Interactions and regulation (reference wiring, genes placed by orthology)
- TCN1 binds Cyanocobalamin/Methylcobalamin/Cobamide coenzyme.
- ZNF143/ZNF76 binds HCFC1.
- ZNF143/ZNF76 is linked to THAP11 (relation type not given).
- HCFC1 induces expression of MMACHC/131835548 [MMACHC].
- MMAB activates Cob(II)alamin by binding.
- Cobamide coenzyme activates MMUT.
- Cobamide coenzyme binds MMAA.
- MMAA binds MMUT.
- CBLIF binds Cyanocobalamin/Methylcobalamin/Cobamide coenzyme.
- TCN2 binds Cyanocobalamin/Methylcobalamin/Cobamide coenzyme.
- TCN2 binds CD320.
- CD320 binds TCN2.
- TCN2 dissociates from Cyanocobalamin/Methylcobalamin/Cobamide coenzyme.
- Hydroxocobalamin/Cyanocobalamin/Methylcobalamin activates MMACHC/131835548 [MMACHC] by binding.
- Cob(II)alamin binds MMADHC.
- Cob(II)alamin activates MMADHC by binding.
- MMADHC changes state to Cob(II)alamin.
- [Methionine synthase]-cob(II)alamin activates MTRR by binding.

## Genes
- MTR (131829014): methionine synthase isoform X1 [K00548; EC 2.1.1.13]
- MTRR (131831572): methionine synthase reductase [K00597; EC 1.16.1.8]
- MMAB (131811387): corrinoid adenosyltransferase MMAB isoform X1 [K00798; EC 2.5.1.17]
- MMUT (131834076): methylmalonyl-CoA mutase, mitochondrial [K01847; EC 5.4.99.2]
- ABCD4 (131836879): ATP-binding cassette, subfamily D (ALD), member 4 [K05678; EC 7.6.2.8]
- CD320 (131823418): CD320 antigen [K06734]
- MMAA (131832763): GTPase [K07588; EC 3.6.5.-]
- PRDX1 (131809127): peroxiredoxin-1 [K13279; EC 1.11.1.24]
- 131826651: peroxiredoxin-1-like [K13279; EC 1.11.1.24]
- CBLIF (131813131): gastric intrinsic factor [K14615]
- LMBRD1 (131834155): LMBR1 domain-containing protein 1 [K14617]
- MMACHC (131809126): cyanocobalamin reductase (cyanide-eliminating) / alkylcobalamin dealkylase [K14618; EC 1.16.1.6, 2.5.1.151]
- 131835548: cyanocobalamin reductase (cyanide-eliminating) / alkylcobalamin dealkylase [K14618; EC 1.16.1.6, 2.5.1.151]
- TCN2 (131811016): transcobalamin-2 [K14619]
- HCFC1 (131820835): host cell factor 1 isoform X1 [K14966]
- ZNF143 (131809118): zinc finger protein 143/76 [K20828]
- ZNF76 (131834208): zinc finger protein 143/76 [K20828]
- THAP11 (131818854): THAP domain-containing protein 11 [K23211]
- TCN1 (131813174): transcobalamin-1 [K25741]
- MMADHC (131827228): cobalamin trafficking protein CblD [K26006]
